Chorismate biosynthesis in Kitasatospora aureofaciens

Class: Metabolic intermediate biosynthesis. Proteins placed by automatic annotation (unreviewed entries).

Sub-pathway: chorismate from D-erythrose 4-phosphate and phosphoenolpyruvate
Step 1 of 7: 3-deoxy-7-phosphoheptulonate synthase (EC 2.5.1.54). Genes: HS99_0038165 (A0A1E7MZ79), HS99_0033125 (A0A1E7N3M5)
  D-erythrose 4-phosphate + phosphoenolpyruvate + H2O = 7-phospho-2-dehydro-3-deoxy-D-arabino-heptonate + phosphate [RHEA:14717]
Step 2 of 7: 3-dehydroquinate synthase (EC 4.2.3.4). Genes: aroB (HS99_0019080, A0A1E7NDJ8)
  7-phospho-2-dehydro-3-deoxy-D-arabino-heptonate = 3-dehydroquinate + phosphate [RHEA:21968]
Step 3 of 7: 3-dehydroquinate dehydratase (EC 4.2.1.10). Genes: aroQ (HS99_0019085, A0A1E7NDZ9)
  3-dehydroquinate = 3-dehydroshikimate + H2O [RHEA:21096]
Step 5 of 7: shikimate kinase (EC 2.7.1.71). Genes: aroK (HS99_0019075, A0A1E7NDJ3)
  shikimate + ATP = 3-phosphoshikimate + ADP + H(+) [RHEA:13121]
Step 6 of 7: 3-phosphoshikimate 1-carboxyvinyltransferase (EC 2.5.1.19). Genes: aroA (HS99_0031605, A0A1E7N5U1)
  3-phosphoshikimate + phosphoenolpyruvate = 5-O-(1-carboxyvinyl)-3-phosphoshikimate + phosphate [RHEA:21256]
Step 7 of 7: chorismate synthase (EC 4.2.3.5). Genes: aroC (HS99_0019070, A0A1E7NDN5)
  5-O-(1-carboxyvinyl)-3-phosphoshikimate = chorismate + phosphate [RHEA:21020]
